Thiamine metabolism in Photobacterium phosphoreum
Subsystem of Photobacterium_phosphoreum_A38_bc82_testmultiplegenomes (TheMEMOLab/SalmonMicrobialGenomeAtlas_SMGA), a genome-scale metabolic model of Photobacterium phosphoreum. It holds 10 reactions and 12 genes.
The model file names no subsystems; reactions are grouped by the subsystem or pathway that their identifiers have in BiGG, VMH, KEGG or MetaCyc, so a group may be only a fragment of its pathway.

reaction | equation | compartment | EC | gene rule | PMID
R_rxn01537: Thiamin hydrolase | H2O + Thiamin -> H+ + 4-Amino-5-hydroxymethyl-2-methylpyrimidine + 4-Methyl-5-(2-hydroxyethyl)-thiazole | cytosol | 3.5.99.2 | Photobacterium_phosphoreum_A38_bc82__testmultiplegenomes.RAST.CDS.4439 | -
R_rxn02484: ATP 4 amino 5 hydroxymethyl 2 methylpyrimidine 5 phosphotransferase | ATP + 4-Amino-5-hydroxymethyl-2-methylpyrimidine -> H+ + ADP + 4-Amino-2-methyl-5-phosphomethylpyrimidine | cytosol | 2.7.1.49 | Photobacterium_phosphoreum_A38_bc82__testmultiplegenomes.RAST.CDS.4435 | -
R_rxn03108: ATP 4 amino 2 methyl 5 phosphomethylpyrimidine phosphotransferase | ATP + H+ + 4-Amino-2-methyl-5-phosphomethylpyrimidine -> ADP + 2-Methyl-4-amino-5-hydroxymethylpyrimidine diphosphate | cytosol | 2.7.4.7 | Photobacterium_phosphoreum_A38_bc82__testmultiplegenomes.RAST.CDS.4435 | -
R_rxn02305: 2 methyl 4 amino 5 hydroxymethylpyrimidine diphosphate 4 methyl 5 2 phosphoethyl thiazole 2 methyl 4 aminopyridine 5 methenyltransferase | 4-Methyl-5-(2-phosphoethyl)-thiazole + 2-Methyl-4-amino-5-hydroxymethylpyrimidine diphosphate -> Diphosphate + Thiamin monophosphate | cytosol | 2.5.1.3 | Photobacterium_phosphoreum_A38_bc82__testmultiplegenomes.RAST.CDS.4441 or Photobacterium_phosphoreum_A38_bc82__testmultiplegenomes.RAST.CDS.2354 | -
R_rxn00438: ATP thiamin phosphate phosphotransferase | ATP + H+ + Thiamin monophosphate -> ADP + Thiamine diphosphate | cytosol | 2.7.4.16 | Photobacterium_phosphoreum_A38_bc82__testmultiplegenomes.RAST.CDS.1677 | -
R_rxn23042: thiamine phosphate diphosphorylase | 2 H+ + 2-Methyl-4-amino-5-hydroxymethylpyrimidine diphosphate + 2-(2-Carboxy-4-methylthiazol-5-yl)ethyl phosphate -> Diphosphate + CO2 + Thiamin monophosphate | cytosol | 2.5.1.3 | Photobacterium_phosphoreum_A38_bc82__testmultiplegenomes.RAST.CDS.2354 or Photobacterium_phosphoreum_A38_bc82__testmultiplegenomes.RAST.CDS.4441 | -
R_rxn20643: thiC gene name | S-Adenosyl-L-methionine + 5-amino-1-(5-phospho-D-ribosyl)imidazole <-> H+ + L-Methionine + Formate + 4-Amino-2-methyl-5-phosphomethylpyrimidine + 5'-Deoxyadenosine + Carbon monoxide | cytosol | 4.1.99.17 | Photobacterium_phosphoreum_A38_bc82__testmultiplegenomes.RAST.CDS.2356 | -
R_rxn03075: ATP 4 methyl 5 2 hydroxyethyl thiazole 2 phosphotransferase | ATP + 4-Methyl-5-(2-hydroxyethyl)-thiazole -> H+ + ADP + 4-Methyl-5-(2-phosphoethyl)-thiazole | cytosol | 2.7.1.50 | Photobacterium_phosphoreum_A38_bc82__testmultiplegenomes.RAST.CDS.4440 | -
R_rxn01538: ATP thiamine phosphotransferase | ATP + Thiamin -> H+ + ADP + Thiamin monophosphate | cytosol | 2.7.1.89 | Photobacterium_phosphoreum_A38_bc82__testmultiplegenomes.RAST.CDS.1158 | -
R_rxn03909: 1 Deoxy D xylulose 5 phosphate pyruvate lyase carboxylating | H+ + Pyruvate + Glyceraldehyde 3-phosphate -> CO2 + 1-deoxy-D-xylulose 5-phosphate | cytosol | 2.2.1.7 | Photobacterium_phosphoreum_A38_bc82__testmultiplegenomes.RAST.CDS.1674 or Photobacterium_phosphoreum_A38_bc82__testmultiplegenomes.RAST.CDS.1673 or Photobacterium_phosphoreum_A38_bc82__testmultiplegenomes.RAST.CDS.1672 or Photobacterium_phosphoreum_A38_bc82__testmultiplegenomes.RAST.CDS.1675 | -